Organism: Acer truncatum
Source: MapMan bin assignment (PLAZA 5.0)

Regulatory (1):
Atru.chr8.2337

Regulatory (1):
Atru.chr4.1592

MapMan bin: Protein translocation > plasmodesmata intercellular trafficking
Identifier: 23.6
Parent bin: Protein translocation
Child terms with annotated genes: Protein translocation > plasmodesmata intercellular trafficking > regulatory protein (SIEL) (1); Protein translocation > plasmodesmata intercellular trafficking > regulatory protein (MPB2C) (1)
